Pathway: Phenylalanine, tyrosine and tryptophan biosynthesis - Aphis gossypii (cotton aphid)
KEGG pathway ags00400
Organism: Aphis gossypii (cotton aphid) (Eukaryotes > Animals > Insects > other Insecta)
The steps and any description are KEGG's general ones. This genome's genes are matched to them by orthology.
Class: Metabolism > Amino acid metabolism

Reactions:
Phenylpyruvate <=> L-Phenylalanine. L-Phenylalanine + 2-Oxoglutarate <=> Phenylpyruvate + L-Glutamate (R00694, EC 2.6.1.1). Catalysed by aspartate aminotransferase, cytoplasmic: Got1 (114127965), 114130486, 114130497; aspartate aminotransferase, mitochondrial: Got2 (114127060).
3-(4-Hydroxyphenyl)pyruvate <=> L-Tyrosine. L-Tyrosine + 2-Oxoglutarate <=> 3-(4-Hydroxyphenyl)pyruvate + L-Glutamate (R00734, EC 2.6.1.1). Catalysed by aspartate aminotransferase, cytoplasmic: Got1, 114130486, 114130497; aspartate aminotransferase, mitochondrial: Got2.
L-Phenylalanine => L-Tyrosine. Tetrahydrobiopterin + L-Phenylalanine + Oxygen <=> Dihydrobiopterin + L-Tyrosine + H2O (R01795, EC 1.14.16.1). Catalysed by phenylalanine-4-hydroxylase: 114127118.
